Pathway: Terpenoid backbone biosynthesis - Acropora digitifera (stony coral)
KEGG pathway adf00900
Organism: Acropora digitifera (stony coral) (Eukaryotes > Animals > other Eumetazoa > Cnidarians)
Genes are placed on KEGG's reference pathway by orthology. The organism may not use every step.
Class: Metabolism > Metabolism of terpenoids and polyketides

Terpenoids, also known as isoprenoids, are a large class of natural products consisting of isoprene (C5) units. There are two biosynthetic pathways, the mevalonate pathway and the non-mevalonate pathway or the MEP/DOXP pathway, for the terpenoid building blocks: isopentenyl diphosphate (IPP) and dimethylallyl diphosphate (DMAPP). The action of prenyltransferases then generates higher-order building blocks: geranyl diphosphate (GPP), farsenyl diphosphate (FPP), and geranylgeranyl diphosphate (GGPP), which are the precursors of monoterpenoids (C10), sesquiterpenoids (C15), and diterpenoids (C20), respectively. Condensation of these building blocks gives rise to the precursors of sterols (C30) and carotenoids (C40). The MEP/DOXP pathway is absent in higher animals and fungi, but in green plants the MEP/DOXP and mevalonate pathways co-exist in separate cellular compartments. The MEP/DOXP pathway, operating in the plastids, is responsible for the formation of essential oil monoterpenes and linalyl acetate, some sesquiterpenes, diterpenes, and carotenoids and phytol. The mevalonate pathway, operating in the cytosol, gives rise to triterpenes, sterols, and most sesquiterpenes.

C5 isoprenoid biosynthesis, mevalonate pathway (module M00095, complete in this genome):
Step 1: Acetyl-CoA <=> Acetoacetyl-CoA. 2 Acetyl-CoA <=> CoA + Acetoacetyl-CoA (R00238, EC 2.3.1.9). Catalysed by acetyl-CoA C-acetyltransferase: 107343005, 107355575.
Step 2: Acetoacetyl-CoA + Acetyl-CoA => (S)-3-Hydroxy-3-methylglutaryl-CoA. (S)-3-Hydroxy-3-methylglutaryl-CoA + CoA <=> Acetyl-CoA + H2O + Acetoacetyl-CoA (R01978, EC 2.3.3.10). Catalysed by hydroxymethylglutaryl-CoA synthase: 107327527.
Step 3: (S)-3-Hydroxy-3-methylglutaryl-CoA => (R)-Mevalonate. (R)-Mevalonate + CoA + 2 NADP+ <=> (S)-3-Hydroxy-3-methylglutaryl-CoA + 2 NADPH + 2 H+ (R02082, EC 1.1.1.34). Catalysed by hydroxymethylglutaryl-CoA reductase (NADPH): 107344111.
Step 4: (R)-Mevalonate => (R)-5-Phosphomevalonate. ATP + (R)-Mevalonate <=> ADP + (R)-5-Phosphomevalonate (R02245, EC 2.7.1.36). Catalysed by mevalonate kinase: 107357414.
Step 5: (R)-5-Phosphomevalonate => (R)-5-Diphosphomevalonate. ATP + (R)-5-Phosphomevalonate <=> ADP + (R)-5-Diphosphomevalonate (R03245, EC 2.7.4.2). Catalysed by phosphomevalonate kinase: 107337693.
Step 6: (R)-5-Diphosphomevalonate => Isopentenyl diphosphate. ATP + (R)-5-Diphosphomevalonate <=> ADP + Orthophosphate + Isopentenyl diphosphate + CO2 (R01121, EC 4.1.1.33). Catalysed by diphosphomevalonate decarboxylase: 107345731, 107356952.
Step 7: Isopentenyl diphosphate <=> Dimethylallyl diphosphate (R01123, EC 5.3.3.2). Catalysed by isopentenyl-diphosphate Delta-isomerase: 107345157.

C10-C20 isoprenoid biosynthesis, non-plant eukaryotes (module M00367, complete in this genome):
Step 1: Dimethylallyl diphosphate + Isopentenyl diphosphate => Geranyl diphosphate. Dimethylallyl diphosphate + Isopentenyl diphosphate <=> Diphosphate + Geranyl diphosphate (R01658, EC 2.5.1.1). Catalysed by farnesyl diphosphate synthase: 107344174; geranylgeranyl diphosphate synthase, type III: 107329885.
Step 2: Geranyl diphosphate + Isopentenyl diphosphate => trans,trans-Farnesyl diphosphate. Geranyl diphosphate + Isopentenyl diphosphate <=> Diphosphate + trans,trans-Farnesyl diphosphate (R02003, EC 2.5.1.10). Catalysed by farnesyl diphosphate synthase: 107344174; geranylgeranyl diphosphate synthase, type III: 107329885.
Step 3: trans,trans-Farnesyl diphosphate + Isopentenyl diphosphate => Geranylgeranyl diphosphate. trans,trans-Farnesyl diphosphate + Isopentenyl diphosphate <=> Diphosphate + Geranylgeranyl diphosphate (R02061, EC 2.5.1.29). Catalysed by geranylgeranyl diphosphate synthase, type III: 107329885.

Further reactions:
* Isopentenyl phosphate => Isopentenyl diphosphate. ATP + Isopentenyl phosphate <=> ADP + Isopentenyl diphosphate (R10093, EC 2.7.4.26). Catalysed by isopentenyl phosphate kinase: 107347187.
* trans,trans-Farnesyl diphosphate => ditrans,polycis-Polyprenyl diphosphate. trans,trans-Farnesyl diphosphate + n Isopentenyl diphosphate <=> ditrans,polycis-Polyprenyl diphosphate + n Diphosphate (R05556, EC 2.5.1.87). Catalysed by ditrans,polycis-polyprenyl diphosphate synthase: 107338445; dehydrodolichyl diphosphate syntase complex subunit NUS1: 107335638.
* trans,trans-Farnesyl diphosphate => all-trans-Decaprenyl diphosphate. trans,trans-Farnesyl diphosphate + 7 Isopentenyl diphosphate <=> all-trans-Decaprenyl diphosphate + 7 Diphosphate (R09249, EC 2.5.1.91). Catalysed by decaprenyl-diphosphate synthase subunit 1: 107352590; decaprenyl-diphosphate synthase subunit 2: 107348036.
* trans,trans-Farnesyl diphosphate => S-Farnesyl protein. trans,trans-Farnesyl diphosphate + Protein-cysteine <=> S-Farnesyl protein + Diphosphate (R09844, EC 2.5.1.58). Catalysed by protein farnesyltransferase subunit beta: 107335525.
* S-Farnesyl protein => Protein C-terminal S-farnesyl-L-cysteine. S-Farnesyl protein + H2O <=> Protein C-terminal S-farnesyl-L-cysteine + Peptide (R09845, EC 3.4.24.84). Catalysed by STE24 endopeptidase: 107336328; intramembrane prenyl-peptidase: 107357050.
* Protein C-terminal S-farnesyl-L-cysteine => Protein C-terminal S-farnesyl-L-cysteine methyl ester. S-Adenosyl-L-methionine + Protein C-terminal S-farnesyl-L-cysteine <=> S-Adenosyl-L-homocysteine + Protein C-terminal S-farnesyl-L-cysteine methyl ester (R04496, EC 2.1.1.100). Catalysed by protein-S-isoprenylcysteine O-methyltransferase: 107355711.
* Farnesylcysteine => 2-trans,6-trans-Farnesal. Farnesylcysteine + Oxygen + H2O <=> 2-trans,6-trans-Farnesal + L-Cysteine + Hydrogen peroxide (R09562, EC 1.8.3.5, 1.8.3.6). Catalysed by prenylcysteine oxidase / farnesylcysteine lyase: 107343001.

Modules complete in this genome:
* C10-C20 isoprenoid biosynthesis, non-plant eukaryotes (M00367)
* C5 isoprenoid biosynthesis, mevalonate pathway (M00095)
